UMP biosynthesis via de novo pathway in Priestia koreensis

Class: Pyrimidine metabolism. Proteins placed by automatic annotation (unreviewed entries).

Sub-pathway: (S)-dihydroorotate from bicarbonate
Step 1 of 3: carbamoyl-phosphate synthase (glutamine-hydrolyzing) (EC 6.3.5.5); glutaminase (EC 3.5.1.2). Genes: carA (AMD01_20620, A0A0M0KQ17), carA (AMD01_00495, A0A0M0LHT3)
  hydrogencarbonate + L-glutamine + 2 ATP + H2O = carbamoyl phosphate + L-glutamate + 2 ADP + phosphate + 2 H(+) [RHEA:18633]
  L-glutamine + H2O = L-glutamate + NH4(+) [RHEA:15889]
Step 1 of 3: carbamoyl-phosphate synthase (glutamine-hydrolyzing) (EC 6.3.5.5); carbamoyl-phosphate synthase (ammonia) (EC 6.3.4.16). Genes: carB (AMD01_20615, A0A0M0KPC5), carB (AMD01_00500, A0A0M0LGU5)
  hydrogencarbonate + L-glutamine + 2 ATP + H2O = carbamoyl phosphate + L-glutamate + 2 ADP + phosphate + 2 H(+) [RHEA:18633]
  hydrogencarbonate + NH4(+) + 2 ATP = carbamoyl phosphate + 2 ADP + phosphate + 2 H(+) [RHEA:18029]
Step 2 of 3: aspartate carbamoyltransferase (EC 2.1.3.2). Genes: pyrB (AMD01_20630, A0A0M0KPG3)
  carbamoyl phosphate + L-aspartate = N-carbamoyl-L-aspartate + phosphate + H(+) [RHEA:20013]
Step 3 of 3: dihydroorotase (EC 3.5.2.3). Genes: pyrC (AMD01_20625, A0A0M0KQP6)
  (S)-dihydroorotate + H2O = N-carbamoyl-L-aspartate + H(+) [RHEA:24296]

Sub-pathway: orotate from (S)-dihydroorotate (NAD(+) route)
Step 1 of 1: dihydroorotate dehydrogenase (NAD(+)) (EC 1.3.1.14). Genes: pyrD (AMD01_20605, A0A0M0KPF8)
  (S)-dihydroorotate + NAD(+) = orotate + NADH + H(+) [RHEA:13513]
  (S)-dihydroorotate + A = orotate + AH2 [RHEA:18073]

Sub-pathway: UMP from orotate
Step 1 of 2: orotate phosphoribosyltransferase (EC 2.4.2.10). Genes: pyrE (AMD01_20595, A0A0M0KQ13)
  orotidine 5'-phosphate + diphosphate = orotate + 5-phospho-alpha-D-ribose 1-diphosphate [RHEA:10380]
Step 2 of 2: orotidine-5'-phosphate decarboxylase (EC 4.1.1.23). Genes: pyrF (AMD01_20600, A0A0M0KQP2)
  orotidine 5'-phosphate + H(+) = UMP + CO2 [RHEA:11596]

Not placed at a step:
Other members. Genes: pyrK (AMD01_20610, A0A0M0KPH4)
